Tetrahydrofolate interconversion in Lacibacter cauensis

Class: One-carbon metabolism. Proteins placed by automatic annotation (unreviewed entries).

Member: glycine hydroxymethyltransferase (EC 2.1.2.1). Genes: glyA (IQ13_3616, A0A562SDJ1)
  (6R)-5,10-methylene-5,6,7,8-tetrahydrofolate + glycine + H2O = (6S)-5,6,7,8-tetrahydrofolate + L-serine [RHEA:15481]
Member: methylenetetrahydrofolate reductase (NADH) (EC 1.5.1.54); methylenetetrahydrofolate reductase [NAD(P)H] (EC 1.5.1.20). Genes: IQ13_2603 (A0A562SK00)
  (6S)-5-methyl-5,6,7,8-tetrahydrofolate + NAD(+) = (6R)-5,10-methylene-5,6,7,8-tetrahydrofolate + NADH + H(+) [RHEA:19821]
Member: methenyltetrahydrofolate cyclohydrolase (EC 3.5.4.9); methylenetetrahydrofolate dehydrogenase (NADP(+)) (EC 1.5.1.5). Genes: folD (IQ13_3526, A0A562SCR9)
  (6R)-5,10-methenyltetrahydrofolate + H2O = (6R)-10-formyltetrahydrofolate + H(+) [RHEA:23700]
  (6R)-5,10-methylene-5,6,7,8-tetrahydrofolate + NADP(+) = (6R)-5,10-methenyltetrahydrofolate + NADPH [RHEA:22812]
